Organism: Homo sapiens
Evidence: text mining, prediction, high-throughput screens or automatic expansion of pathway diagrams; not curated as such by hand

Text-mined or predicted regulation:
AR (Androgen receptor) regulates transcription of [this gene product] [HTRIdb, ReMap, DoRothEA confidence D; PMID 20610535]
Transcription factors without a cited paper, each regulates transcription of [this gene product]: AHR, ARNT, ASCL1, ATF2, BACH2, BCL11A, BCL6, BHLHE40, CDX2, CEBPB, CLOCK, CREB1, CREM, EBF1, EOMES, ERG, ESR2, ESRRA, ETV6, FLI1, FOXA2, FOXM1, FOXO1, GABPA, GATA1, GATA6, GRHL2, GTF2B, HIF1A, HOXA9, HOXB13, HOXB7, IRF4, JUND, KDM5B, KLF3, KLF6, KLF9, LEF1, MAFB, MAFF, MAFG, MAFK, MEF2A, MEF2B, MEF2C, MEIS1, MEIS2, MITF, MYB, MYC, MYOD1, NCOA2, NCOA3, NFATC1, NFIC, NFKB1, NFKB2, NME2, NR2F2, NR3C1, ONECUT1, OTX2, PAX5, PAX8, PBX3, PDX1, PGR, POU2F2, POU4F2, POU5F1, PPARG, PROX1, RBPJ, RELA, RELB, REST, RUNX2, RUNX3, RXRA, SATB1, SIX2, SMAD3, SMAD4, SOX11, SOX2, SP1, SP4, SPIB, STAT5A, STAT5B, TCF12, TCF4, TCF7, TCF7L2, TEAD4, TERF1, TERF2, TP63, TP73, TWIST1, USF1, XBP1, ZBED1, ZNF143, ZNF207, ZNF217, ZNF263, ZNF750, ZNF92 [ReMap, DoRothEA confidence D]; BATF, NANOG, YY1 [ENCODE-distal, ReMap, DoRothEA confidence D]; CEBPA, CTCF, ESR1, FOXA1, FOXP1, GATA2, GATA3, HNF4A, PRDM14, RUNX1, SPI1, TAL1, TFAP2C, TP53 [PAZAR, ReMap, DoRothEA confidence B]; DUX4, KLF4 [HOCOMOCO, JASPAR, ReMap, DoRothEA confidence C]; EGR1 [HOCOMOCO, PAZAR, DoRothEA confidence C]; EP300, HDAC2, RAD21 [ENCODE-distal]; ETS1, FOS, STAT1 [PAZAR, DoRothEA confidence D]; FOSL2, JUNB, TFAP2A [JASPAR, ReMap, DoRothEA confidence C]; MAX, MXI1, TBX21 [HOCOMOCO, ReMap, DoRothEA confidence C]

Target: AUTS2
Identifier: Q8WXX7
Protein name: Autism susceptibility gene 2 protein